A KEGG organism pathway
Organism: Microcystis protocystis (Prokaryotes > Bacteria > Cyanobacteriota > Microcystis)
Derived from the reference map by orthology, which does not show that the pathway is active here.
Only part of this genome's gene assignments is listed here.

Reactions
3-Oxohexanoyl-CoA <=> Butanoyl-CoA + Acetyl-CoA. Acetyl-CoA + Butanoyl-CoA <=> CoA + 3-Oxohexanoyl-CoA (R01177, EC 2.3.1.9). Catalysed by acetyl-CoA C-acetyltransferase: phaA (ACQY1X_18440).
Acetoacetyl-CoA <=> Acetyl-CoA. 2 Acetyl-CoA <=> CoA + Acetoacetyl-CoA (R00238, EC 2.3.1.9). Catalysed by acetyl-CoA C-acetyltransferase: phaA.
Hexadecanoic acid <=> Palmitoyl-CoA. ATP + Hexadecanoic acid + CoA <=> AMP + Palmitoyl-CoA + Diphosphate (R01280, EC 6.2.1.3). Catalysed by long-chain-fatty-acid---CoA ligase: ACQY1X_04015.
Primary alcohol <=> Aldehyde. Primary alcohol + NAD+ <=> Aldehyde + NADH + H+ (R00623, EC 1.1.1.1). Catalysed by acetaldehyde dehydrogenase / alcohol dehydrogenase: adhE (ACQY1X_21255).

This pathway is Fatty acid degradation - Microcystis protocystis.
KEGG pathway mprc00071
Class: Metabolism > Lipid metabolism

Modules complete in this genome
beta-Oxidation, acyl-CoA synthesis (M00086)
